Glutamine biosynthesis in Rugosibacter aromaticivorans Ca6

Genome GCF_000934545.1 (Betaproteobacteria); 5 of 6 orthologous groups present.

- GlnA, Glutamine synthetase (COG0174; EC 6.3.1.2): PG1C_RS01525 (WP_202635691.1, 469 aa), PG1C_RS04720 (WP_202636248.1, 499 aa)
- GltB1, Glutamate synthase domain 1 (COG0067; EC 1.4.1.13): PG1C_RS12975 (WP_202635157.1, 1541 aa)
- GltB2, Glutamate synthase domain 2 (COG0069; EC 1.4.1.13): PG1C_RS06300 (WP_202636535.1, 492 aa), PG1C_RS12975 (WP_202635157.1, 1541 aa)
- GltB3, Glutamate synthase domain 3 (COG0070; EC 1.4.1.13): PG1C_RS12975 (WP_202635157.1, 1541 aa)
- GltD, NADPH-dependent glutamate synthase small chain (COG0493; EC 1.4.1.13): PG1C_RS12970 (WP_202635156.1, 492 aa)
Not found in this genome: GdhA (COG0334)
